A KEGG organism pathway
Organism: Phreatobacter aquaticus (Prokaryotes > Bacteria > Alphaproteobacteria > Phreatobacter)
Derived from the reference map by orthology, which does not show that the pathway is active here.
Only part of this genome's gene assignments is listed here.

Reactions:
  epsilon-Caprolactone => 6-Hydroxyhexanoic acid. epsilon-Caprolactone + H2O <=> 6-Hydroxyhexanoic acid (R03751, EC 3.1.1.17). Catalysed by gluconolactonase: E8L99_01385, E8L99_18090.
  5-Carboxy-2-pentenoyl-CoA => (3S)-3-Hydroxyadipyl-CoA. 5-Carboxy-2-pentenoyl-CoA + H2O <=> (3S)-3-Hydroxyadipyl-CoA (R06942, EC 4.2.1.17). Catalysed by enoyl-CoA hydratase: E8L99_06190, E8L99_08555; 3-hydroxyacyl-CoA dehydrogenase / enoyl-CoA hydratase / 3-hydroxybutyryl-CoA epimerase: E8L99_08200.
  (3S)-3-Hydroxyadipyl-CoA => 3-Oxoadipyl-CoA. (3S)-3-Hydroxyadipyl-CoA + NAD+ <=> 3-Oxoadipyl-CoA + NADH + H+ (R06941, EC 1.1.1.35). Catalysed by 3-hydroxyacyl-CoA dehydrogenase / enoyl-CoA hydratase / 3-hydroxybutyryl-CoA epimerase: E8L99_08200.
  Cyclohexyl isocyanide => N-Cyclohexylformamide. N-Cyclohexylformamide <=> Cyclohexyl isocyanide + H2O (R05771, EC 4.2.1.103). Catalysed by cyclohexyl-isocyanide hydratase: E8L99_10950, E8L99_20970.

This pathway is Caprolactam degradation - Phreatobacter aquaticus.
KEGG pathway paqt00930
Class: Metabolism > Xenobiotics biodegradation and metabolism
